Hexose metabolism in Glossina pallidipes

Class: Carbohydrate metabolism. Proteins placed by automatic annotation (unreviewed entries).

Member: hexokinase (EC 2.7.1.1); glucokinase (EC 2.7.1.2). Genes: GPAI024480 (A0A1A9ZTJ2), GPAI024481 (A0A1A9ZTJ3), GPAI024482 (A0A1A9ZTJ4), GPAI024483 (A0A1A9ZTJ5), GPAI024484 (A0A1A9ZTJ6)
  D-glucose + ATP = D-glucose 6-phosphate + ADP + H(+) [RHEA:17825]
  a D-hexose + ATP = a D-hexose 6-phosphate + ADP + H(+) [RHEA:22740]
  D-fructose + ATP = D-fructose 6-phosphate + ADP + H(+) [RHEA:16125]
Member: hexokinase (EC 2.7.1.1); glucokinase (EC 2.7.1.2). Genes: GPAI024479 (A0A1A9ZTJ1), GPAI040657 (A0A1B0ABY8)
  D-glucose + ATP = D-glucose 6-phosphate + ADP + H(+) [RHEA:17825]
  a D-hexose + ATP = a D-hexose 6-phosphate + ADP + H(+) [RHEA:22740]
  D-fructose + ATP = D-fructose 6-phosphate + ADP + H(+) [RHEA:16125]
  D-mannose + ATP = D-mannose 6-phosphate + ADP + H(+) [RHEA:11028]
